# Fatty acid biosynthesis - Aminobacterium sp. MB27-C1
KEGG pathway amiz00061
Organism: Aminobacterium sp. MB27-C1 (Prokaryotes > Bacteria > Synergistota > Aminobacterium)
Derived from the reference map by orthology, which does not show that the pathway is active here.
Class: Metabolism > Lipid metabolism

[Fatty acid biosynthesis, elongation (module M00083, complete in this genome)]
(1) Acetyl-[acyl-carrier protein] + Malonyl-[acyl-carrier protein] => Acetoacetyl-[acp]. Acetyl-[acyl-carrier protein] + Malonyl-[acyl-carrier protein] <=> Acetoacetyl-[acp] + CO2 + Acyl-carrier protein (R04355, EC 2.3.1.179). Catalysed by 3-oxoacyl-[acyl-carrier-protein] synthase II: fabF (RBH88_04830).
(2) Acetoacetyl-[acp] <=> (3R)-3-Hydroxybutanoyl-[acyl-carrier protein]. (3R)-3-Hydroxybutanoyl-[acyl-carrier protein] + NADP+ <=> Acetoacetyl-[acp] + NADPH + H+ (R04533, EC 1.1.1.100). Catalysed by 3-oxoacyl-[acyl-carrier protein] reductase: fabG (RBH88_03125), fabG (RBH88_04820), RBH88_11305.
(3) (3R)-3-Hydroxybutanoyl-[acyl-carrier protein] <=> But-2-enoyl-[acyl-carrier protein]. (3R)-3-Hydroxybutanoyl-[acyl-carrier protein] <=> But-2-enoyl-[acyl-carrier protein] + H2O (R04428, EC 4.2.1.59). Catalysed by 3-hydroxyacyl-[acyl-carrier-protein] dehydratase: fabZ (RBH88_02320).
(4) But-2-enoyl-[acyl-carrier protein] <=> Butyryl-[acp]. Butyryl-[acp] + NAD+ <=> But-2-enoyl-[acyl-carrier protein] + NADH + H+ (R04429, EC 1.3.1.9). Catalysed by enoyl-[acyl-carrier protein] reductase II: fabK (RBH88_04810).
(5) Butyryl-[acp] + Malonyl-[acyl-carrier protein] => 3-Oxohexanoyl-[acp]. Butyryl-[acp] + Malonyl-[acyl-carrier protein] <=> 3-Oxohexanoyl-[acp] + CO2 + Acyl-carrier protein (R04952, EC 2.3.1.179). Catalysed by 3-oxoacyl-[acyl-carrier-protein] synthase II: fabF.
(6) 3-Oxohexanoyl-[acp] <=> (3R)-3-Hydroxyhexanoyl-[acyl-carrier protein]. (3R)-3-Hydroxyhexanoyl-[acyl-carrier protein] + NADP+ <=> 3-Oxohexanoyl-[acp] + NADPH + H+ (R04953, EC 1.1.1.100). Catalysed by 3-oxoacyl-[acyl-carrier protein] reductase: fabG, RBH88_11305.
(7) (3R)-3-Hydroxyhexanoyl-[acyl-carrier protein] <=> trans-Hex-2-enoyl-[acp]. (3R)-3-Hydroxyhexanoyl-[acyl-carrier protein] <=> trans-Hex-2-enoyl-[acp] + H2O (R04954, EC 4.2.1.59). Catalysed by 3-hydroxyacyl-[acyl-carrier-protein] dehydratase: fabZ.
(8) trans-Hex-2-enoyl-[acp] <=> Hexanoyl-[acp]. Hexanoyl-[acp] + NAD+ <=> trans-Hex-2-enoyl-[acp] + NADH + H+ (R04955, EC 1.3.1.9). Catalysed by enoyl-[acyl-carrier protein] reductase II: fabK.
(9) Hexanoyl-[acp] + Malonyl-[acyl-carrier protein] => 3-Oxooctanoyl-[acp]. Hexanoyl-[acp] + Malonyl-[acyl-carrier protein] <=> 3-Oxooctanoyl-[acp] + CO2 + Acyl-carrier protein (R04957, EC 2.3.1.179). Catalysed by 3-oxoacyl-[acyl-carrier-protein] synthase II: fabF.
(10) 3-Oxooctanoyl-[acp] <=> (3R)-3-Hydroxyoctanoyl-[acyl-carrier protein]. (3R)-3-Hydroxyoctanoyl-[acyl-carrier protein] + NADP+ <=> 3-Oxooctanoyl-[acp] + NADPH + H+ (R04536, EC 1.1.1.100). Catalysed by 3-oxoacyl-[acyl-carrier protein] reductase: fabG, RBH88_11305.
(11) (3R)-3-Hydroxyoctanoyl-[acyl-carrier protein] <=> trans-Oct-2-enoyl-[acp]. (3R)-3-Hydroxyoctanoyl-[acyl-carrier protein] <=> trans-Oct-2-enoyl-[acp] + H2O (R04537, EC 4.2.1.59). Catalysed by 3-hydroxyacyl-[acyl-carrier-protein] dehydratase: fabZ.
(12) trans-Oct-2-enoyl-[acp] <=> Octanoyl-[acp]. Octanoyl-[acp] + NAD+ <=> trans-Oct-2-enoyl-[acp] + NADH + H+ (R04958, EC 1.3.1.9). Catalysed by enoyl-[acyl-carrier protein] reductase II: fabK.
(13) Octanoyl-[acp] + Malonyl-[acyl-carrier protein] => 3-Oxodecanoyl-[acp]. Octanoyl-[acp] + Malonyl-[acyl-carrier protein] <=> 3-Oxodecanoyl-[acp] + CO2 + Acyl-carrier protein (R04960, EC 2.3.1.179). Catalysed by 3-oxoacyl-[acyl-carrier-protein] synthase II: fabF.
(14) 3-Oxodecanoyl-[acp] <=> (3R)-3-Hydroxydecanoyl-[acyl-carrier protein]. (3R)-3-Hydroxydecanoyl-[acyl-carrier protein] + NADP+ <=> 3-Oxodecanoyl-[acp] + NADPH (R04534, EC 1.1.1.100). Catalysed by 3-oxoacyl-[acyl-carrier protein] reductase: fabG, RBH88_11305.
(15) (3R)-3-Hydroxydecanoyl-[acyl-carrier protein] <=> trans-Dec-2-enoyl-[acp]. (3R)-3-Hydroxydecanoyl-[acyl-carrier protein] <=> trans-Dec-2-enoyl-[acp] + H2O (R04535, EC 4.2.1.59). Catalysed by 3-hydroxyacyl-[acyl-carrier-protein] dehydratase: fabZ.
(16) trans-Dec-2-enoyl-[acp] <=> Decanoyl-[acp]. Decanoyl-[acp] + NAD+ <=> trans-Dec-2-enoyl-[acp] + NADH + H+ (R04961, EC 1.3.1.9). Catalysed by enoyl-[acyl-carrier protein] reductase II: fabK.
(17) Decanoyl-[acp] + Malonyl-[acyl-carrier protein] => 3-Oxododecanoyl-[acp]. Decanoyl-[acp] + Malonyl-[acyl-carrier protein] <=> 3-Oxododecanoyl-[acp] + CO2 + Acyl-carrier protein (R04963, EC 2.3.1.179). Catalysed by 3-oxoacyl-[acyl-carrier-protein] synthase II: fabF.
(18) 3-Oxododecanoyl-[acp] <=> (3R)-3-Hydroxydodecanoyl-[acyl-carrier protein]. (3R)-3-Hydroxydodecanoyl-[acyl-carrier protein] + NADP+ <=> 3-Oxododecanoyl-[acp] + NADPH + H+ (R04964, EC 1.1.1.100). Catalysed by 3-oxoacyl-[acyl-carrier protein] reductase: fabG, RBH88_11305.
(19) (3R)-3-Hydroxydodecanoyl-[acyl-carrier protein] <=> trans-Dodec-2-enoyl-[acp]. (3R)-3-Hydroxydodecanoyl-[acyl-carrier protein] <=> trans-Dodec-2-enoyl-[acp] + H2O (R04965, EC 4.2.1.59). Catalysed by 3-hydroxyacyl-[acyl-carrier-protein] dehydratase: fabZ.
(20) trans-Dodec-2-enoyl-[acp] <=> Dodecanoyl-[acyl-carrier protein]. Dodecanoyl-[acyl-carrier protein] + NAD+ <=> trans-Dodec-2-enoyl-[acp] + NADH + H+ (R04724, EC 1.3.1.9). Catalysed by enoyl-[acyl-carrier protein] reductase II: fabK.
(21) Dodecanoyl-[acyl-carrier protein] + Malonyl-[acyl-carrier protein] => 3-Oxotetradecanoyl-[acp]. Dodecanoyl-[acyl-carrier protein] + Malonyl-[acyl-carrier protein] <=> 3-Oxotetradecanoyl-[acp] + CO2 + Acyl-carrier protein (R04726, EC 2.3.1.179). Catalysed by 3-oxoacyl-[acyl-carrier-protein] synthase II: fabF.
(22) 3-Oxotetradecanoyl-[acp] <=> (3R)-3-Hydroxytetradecanoyl-[acyl-carrier protein]. (3R)-3-Hydroxytetradecanoyl-[acyl-carrier protein] + NADP+ <=> 3-Oxotetradecanoyl-[acp] + NADPH + H+ (R04566, EC 1.1.1.100). Catalysed by 3-oxoacyl-[acyl-carrier protein] reductase: fabG, RBH88_11305.
(23) (3R)-3-Hydroxytetradecanoyl-[acyl-carrier protein] <=> trans-Tetradec-2-enoyl-[acp]. (3R)-3-Hydroxytetradecanoyl-[acyl-carrier protein] <=> trans-Tetradec-2-enoyl-[acp] + H2O (R04568, EC 4.2.1.59). Catalysed by 3-hydroxyacyl-[acyl-carrier-protein] dehydratase: fabZ.
(24) trans-Tetradec-2-enoyl-[acp] <=> Tetradecanoyl-[acp]. Tetradecanoyl-[acp] + NAD+ <=> trans-Tetradec-2-enoyl-[acp] + NADH + H+ (R04966, EC 1.3.1.9). Catalysed by enoyl-[acyl-carrier protein] reductase II: fabK.
(25) Tetradecanoyl-[acp] + Malonyl-[acyl-carrier protein] => 3-Oxohexadecanoyl-[acp]. Tetradecanoyl-[acp] + Malonyl-[acyl-carrier protein] <=> 3-Oxohexadecanoyl-[acp] + CO2 + Acyl-carrier protein (R04968, EC 2.3.1.179). Catalysed by 3-oxoacyl-[acyl-carrier-protein] synthase II: fabF.
(26) 3-Oxohexadecanoyl-[acp] <=> (3R)-3-Hydroxypalmitoyl-[acyl-carrier protein]. (3R)-3-Hydroxypalmitoyl-[acyl-carrier protein] + NADP+ <=> 3-Oxohexadecanoyl-[acp] + NADPH + H+ (R04543, EC 1.1.1.100). Catalysed by 3-oxoacyl-[acyl-carrier protein] reductase: fabG, RBH88_11305.
(27) (3R)-3-Hydroxypalmitoyl-[acyl-carrier protein] <=> trans-Hexadec-2-enoyl-[acp]. (3R)-3-Hydroxypalmitoyl-[acyl-carrier protein] <=> trans-Hexadec-2-enoyl-[acp] + H2O (R04544, EC 4.2.1.59). Catalysed by 3-hydroxyacyl-[acyl-carrier-protein] dehydratase: fabZ.
(28) trans-Hexadec-2-enoyl-[acp] <=> Hexadecanoyl-[acp]. Hexadecanoyl-[acp] + NAD+ <=> trans-Hexadec-2-enoyl-[acp] + NADH + H+ (R04969, EC 1.3.1.9). Catalysed by enoyl-[acyl-carrier protein] reductase II: fabK.

[Fatty acid biosynthesis, initiation (module M00082, partly present)]
(1) Acetyl-CoA <=> Malonyl-CoA. Reaction R00742. No gene is listed for this step.
(2) Malonyl-CoA => Malonyl-[acyl-carrier protein]. Malonyl-CoA + Acyl-carrier protein <=> CoA + Malonyl-[acyl-carrier protein] (R01626, EC 2.3.1.39). Catalysed by [acyl-carrier-protein] S-malonyltransferase: fabD (RBH88_04815).
(3) From the substrate of step 1: Acetyl-CoA => Acetyl-[acyl-carrier protein]. Reaction R01624. No gene is listed for this step.
(4) Acetyl-[acyl-carrier protein] + Malonyl-[acyl-carrier protein] => Acetoacetyl-[acp]. Reaction R04355 (fabF), as in step 1 of module M00083.
  Alternative to steps 3-4: Acetyl-CoA + Malonyl-[acyl-carrier protein] => Acetoacetyl-[acp]. Acetyl-CoA + Malonyl-[acyl-carrier protein] <=> Acetoacetyl-[acp] + CoA + CO2 (R10707, EC 2.3.1.180). Catalysed by 3-oxoacyl-[acyl-carrier-protein] synthase III: RBH88_04805.

[Further reactions]
  Hexadecanoic acid => Palmitoyl-CoA. ATP + Hexadecanoic acid + CoA <=> AMP + Palmitoyl-CoA + Diphosphate (R01280, EC 6.2.1.3). Catalysed by long-chain-fatty-acid---CoA ligase: RBH88_00305, RBH88_01545, RBH88_08695.
  Acyl-[acyl-carrier protein] + Malonyl-[acyl-carrier protein] => 3-Oxoacyl-[acyl-carrier protein]. Acyl-[acyl-carrier protein] + Malonyl-[acyl-carrier protein] <=> 3-Oxoacyl-[acyl-carrier protein] + CO2 + Acyl-carrier protein (R02768, EC 2.3.1.179). Catalysed by 3-oxoacyl-[acyl-carrier-protein] synthase II: fabF.
  3-Oxoacyl-[acyl-carrier protein] <=> (3R)-3-Hydroxyacyl-[acyl-carrier protein]. (3R)-3-Hydroxyacyl-[acyl-carrier protein] + NADP+ <=> 3-Oxoacyl-[acyl-carrier protein] + NADPH + H+ (R02767, EC 1.1.1.100). Catalysed by 3-oxoacyl-[acyl-carrier protein] reductase: fabG, RBH88_11305.
  (3R)-3-Hydroxyacyl-[acyl-carrier protein] <=> trans-2,3-Dehydroacyl-[acyl-carrier protein]. (3R)-3-Hydroxyacyl-[acyl-carrier protein] <=> trans-2,3-Dehydroacyl-[acyl-carrier protein] + H2O (R10208, EC 4.2.1.59). Catalysed by 3-hydroxyacyl-[acyl-carrier-protein] dehydratase: fabZ.
  trans-2,3-Dehydroacyl-[acyl-carrier protein] <=> Acyl-[acyl-carrier protein]. Acyl-[acyl-carrier protein] + NAD+ <=> trans-2,3-Dehydroacyl-[acyl-carrier protein] + NADH + H+ (R01403, EC 1.3.1.9). Catalysed by enoyl-[acyl-carrier protein] reductase II: fabK.
  Hexadecanoyl-[acp] + Malonyl-[acyl-carrier protein] => 3-Oxostearoyl-[acp]. Hexadecanoyl-[acp] + Malonyl-[acyl-carrier protein] <=> 3-Oxostearoyl-[acp] + Acyl-carrier protein + CO2 (R07762, EC 2.3.1.179). Catalysed by 3-oxoacyl-[acyl-carrier-protein] synthase II: fabF.
  3-Oxostearoyl-[acp] <=> (3R)-3-Hydroxyoctadecanoyl-[acyl-carrier protein]. 3-Oxostearoyl-[acp] + NADPH + H+ <=> (3R)-3-Hydroxyoctadecanoyl-[acyl-carrier protein] + NADP+ (R07763, EC 1.1.1.100). Catalysed by 3-oxoacyl-[acyl-carrier protein] reductase: fabG, RBH88_11305.
  (3R)-3-Hydroxyoctadecanoyl-[acyl-carrier protein] <=> (2E)-Octadecenoyl-[acp]. (3R)-3-Hydroxyoctadecanoyl-[acyl-carrier protein] <=> (2E)-Octadecenoyl-[acp] + H2O (R07764, EC 2.3.1.-, 4.2.1.-). Catalysed by 3-hydroxyacyl-[acyl-carrier-protein] dehydratase: fabZ.
  (2E)-Octadecenoyl-[acp] <=> Octadecanoyl-[acyl-carrier protein]. (2E)-Octadecenoyl-[acp] + NADH + H+ <=> Octadecanoyl-[acyl-carrier protein] + NAD+ (R07765, EC 1.3.1.9). Catalysed by enoyl-[acyl-carrier protein] reductase II: fabK.
  Long-chain fatty acid => Long-chain acyl-CoA. ATP + Long-chain fatty acid + CoA <=> AMP + Diphosphate + Long-chain acyl-CoA (R00390, EC 6.2.1.3). Catalysed by long-chain-fatty-acid---CoA ligase: RBH88_00305, RBH88_01545, RBH88_08695.

[Compounds on the reference map, across all species]
Acetyl-CoA; Malonyl-CoA; Palmitoyl-CoA; Acyl-[acyl-carrier protein]; Acyl-carrier protein; Hexadecanoic acid; Malonate; Long-chain fatty acid; 3-Oxoacyl-[acyl-carrier protein]; trans-2,3-Dehydroacyl-[acyl-carrier protein]; (9Z)-Octadecenoic acid; Oleoyl-[acyl-carrier protein]; Malonyl-[acyl-carrier protein]; (3R)-3-Hydroxyacyl-[acyl-carrier protein]; Octadecanoic acid; Decanoic acid; Dodecanoic acid; Long-chain acyl-CoA; Acetyl-[acyl-carrier protein]; Octadecanoyl-[acyl-carrier protein]; cis-Dec-3-enoyl-[acp]; But-2-enoyl-[acyl-carrier protein]; (3R)-3-Hydroxybutanoyl-[acyl-carrier protein]; (3R)-3-Hydroxydecanoyl-[acyl-carrier protein]; (3R)-3-Hydroxyoctanoyl-[acyl-carrier protein]; (3R)-3-Hydroxypalmitoyl-[acyl-carrier protein]; (3R)-3-Hydroxytetradecanoyl-[acyl-carrier protein]; Dodecanoyl-[acyl-carrier protein]; Acetoacetyl-[acp]; Butyryl-[acp]; 3-Oxohexanoyl-[acp]; (3R)-3-Hydroxyhexanoyl-[acyl-carrier protein]; trans-Hex-2-enoyl-[acp]; Hexanoyl-[acp]; 3-Oxooctanoyl-[acp]; trans-Oct-2-enoyl-[acp]; Octanoyl-[acp]; 3-Oxodecanoyl-[acp]; trans-Dec-2-enoyl-[acp]; Decanoyl-[acp]; 3-Oxododecanoyl-[acp]; (3R)-3-Hydroxydodecanoyl-[acyl-carrier protein]; trans-Dodec-2-enoyl-[acp]; 3-Oxotetradecanoyl-[acp]; trans-Tetradec-2-enoyl-[acp]; Tetradecanoyl-[acp]; 3-Oxohexadecanoyl-[acp]; trans-Hexadec-2-enoyl-[acp]; Hexadecanoyl-[acp]; Octanoic acid; Tetradecanoic acid; (9Z)-Hexadecenoic acid; 3-Oxostearoyl-[acp]; (3R)-3-Hydroxyoctadecanoyl-[acyl-carrier protein]; (2E)-Octadecenoyl-[acp]; Hexadecenoyl-[acyl-carrier protein]; Long-chain acyl-[acyl-carrier protein]; n-7 Unsaturated acyl-[acyl-carrier protein]

[Modules complete in this genome]
  beta-Oxidation, acyl-CoA synthesis (M00086)
  Fatty acid biosynthesis, elongation (M00083)

[Related pathways]
  Citrate cycle (TCA cycle); Fatty acid degradation; Mycolic acid biosynthesis; beta-Alanine metabolism; Glycerolipid metabolism; Glycerophospholipid metabolism; Pyruvate metabolism; Lipoic acid metabolism
